MapMan bin: Cell cycle organisation > cytokinesis > phragmoplast disassembly > NACK-PQR signalling pathway
Species: Musa acuminata
Database: MapMan bin assignment (PLAZA 5.0)
Identifier: 13.4.4.1
Parent bin: Cell cycle organisation > cytokinesis > phragmoplast disassembly
Child terms with annotated genes: Cell cycle organisation > cytokinesis > phragmoplast disassembly > NACK-PQR signalling pathway > microtubule-destabilizing kinesin (NACK) (2); Cell cycle organisation > cytokinesis > phragmoplast disassembly > NACK-PQR signalling pathway > MAPKK-kinase (NPK/ANP) (2); Cell cycle organisation > cytokinesis > phragmoplast disassembly > NACK-PQR signalling pathway > MAPK-kinase (NQK/ANQ) (4); Cell cycle organisation > cytokinesis > phragmoplast disassembly > NACK-PQR signalling pathway > MAP-kinase (NRK/MPK) (10)

Cell cycle organisation > cytokinesis > phragmoplast disassembly > NACK-PQR signalling pathway > microtubule-destabilizing kinesin (NACK) (2):
Ma01_g16610, Ma09_g18290

Cell cycle organisation > cytokinesis > phragmoplast disassembly > NACK-PQR signalling pathway > MAPKK-kinase (NPK/ANP) (2):
Ma09_g20020, Ma02_g07300

Cell cycle organisation > cytokinesis > phragmoplast disassembly > NACK-PQR signalling pathway > MAPK-kinase (NQK/ANQ) (4):
Ma07_g09500, Ma09_g00110, Ma10_g21100, Ma10_g27400

Cell cycle organisation > cytokinesis > phragmoplast disassembly > NACK-PQR signalling pathway > MAP-kinase (NRK/MPK) (10):
Ma11_g02790 Ma04_g11630 Ma02_g21170 Ma04_g04500 Ma06_g34790 Ma04_g12170 Ma04_g05600 Ma10_g06650 Ma09_g04230 Ma05_g06410
